Thymidylate biosynthesis in Tenuifilum thalassicum 38H-str

Genome GCF_013265555.1 (Bacteroidota); 4 of 7 orthologous groups present.

- NrdD, Anaerobic ribonucleoside-triphosphate reductase (COG1328; EC 1.1.98.6): FHG85_RS04525 (WP_173073393.1, 708 aa)
- Dut, dUTP pyrophosphatase (dUTPase) (COG0756; EC 3.6.1.23): FHG85_RS00020 (WP_173072234.1, 145 aa)
- ThyA, Thymidylate synthase (COG0207; EC 2.1.1.45): FHG85_RS01770 (WP_173072562.1, 264 aa)
- Tmk, Thymidylate kinase (COG0125; EC 2.7.4.9): FHG85_RS05435 (WP_173073761.1, 230 aa)
Not found in this genome: Dcd (COG0717), Dut2 (COG4508), ThyX (COG1351)
